phaeogem Chordaria linearis: nucleoside and nucleotide degradation (archaea)
Organism: Chordaria linearis
3 reactions and 14 genes.

1. ATP:cytidine 5'-phosphotransferase (CYTIKIN-RXN)
   cytidine + ATP => CMP + ADP + H+  (cytosol)
   Genes: (C_linearis_contig57_12705_1) or (C_linearis_contig11_1191_1) or (C_linearis_contig6_13157_1) or (C_linearis_contig70_14697_1) or (C_linearis_contig8_15698_1) or (C_linearis_contig2_4772_1) or (C_linearis_contig37_9355_1) or (C_linearis_contig3_7681_1) or (C_linearis_contig2_4684_1) or (C_linearis_contig42_10508_1) or (C_linearis_contig84_16088_1)

2. D-Ribulose 1,5-bisphosphate carboxy-lyase (dimerizing) (RIBULOSE-BISPHOSPHATE-CARBOXYLASE-RXN)
   D-ribulose-1,5-bisphosphate + CO2 + H2O => 2 3-phospho-D-glycerate + 2 H+  (cytosol)
   Genes: C_linearis_contig152_3461_1 and C_linearis_contig176_4132_1

3. Uridine:orthophosphate ribosyltransferase (URPHOS-RXN)
   phosphate + uridine <=> α-D-ribose-1-phosphate + uracil  (cytosol)
   Genes: C_linearis_contig71_14740_1

Genes: C_linearis_contig57_12705_1, C_linearis_contig11_1191_1, C_linearis_contig6_13157_1, C_linearis_contig70_14697_1, C_linearis_contig8_15698_1, C_linearis_contig2_4772_1, C_linearis_contig37_9355_1, C_linearis_contig3_7681_1, C_linearis_contig2_4684_1, C_linearis_contig42_10508_1, C_linearis_contig84_16088_1, C_linearis_contig152_3461_1, C_linearis_contig176_4132_1, C_linearis_contig71_14740_1